Organism: Mus musculus (translated from human by orthology)
Evidence: text mining, prediction, high-throughput screens or automatic expansion of pathway diagrams; not curated as such by hand

Text-mined or predicted regulation:
- Prkacb (cAMP-dependent protein kinase catalytic subunit beta) acts on [this gene product] [NetworKIN; PMID 17570479]
- Prkca acts on [this gene product] [NetworKIN; PMID 17570479]
- Rps6ka3 (Ribosomal protein S6 kinase alpha-3) acts on [this gene product] [NetworKIN; PMID 17570479]
- Esr1 (Estrogen receptor) regulates transcription of [this gene product] [HTRIdb, PAZAR, DoRothEA confidence D; PMID 18414489]
- Mafb (Transcription factor MafB) induces transcription of [this gene product] [ExTRI; PMID 23657116]
- Nr1h2 (Oxysterols receptor LXR-beta) represses transcription of [this gene product] [TFactS, DoRothEA confidence D; PMID 19258656]
- Nr1h3 (Oxysterols receptor LXR-alpha) represses transcription of [this gene product] [TFactS, DoRothEA confidence D; PMID 19258656]
- Zbtb20 (Zinc finger and BTB domain-containing protein 20) represses transcription of [this gene product] [ExTRI; PMID 22374165]
- Transcription factors without a cited paper, each regulates transcription of [this gene product]: Cebpa, Ctcf, Egr1, Gata3, Prdm14, Sox2, Tfap2c [PAZAR, DoRothEA confidence D]; Epas1 [ReMap, DoRothEA confidence D]; Foxa1, Hnf4a [ARACNe-GTEx, PAZAR, DoRothEA confidence D]; Stat1 [JASPAR, PAZAR, DoRothEA confidence C]
- Phosphorylation at Ser144 by [this gene product] [REACH, Sparser; PMID 32754266]

Target: Fbp1
Identifier: Q9QXD6
Protein name: Fructose-1,6-bisphosphatase 1